One subsystem of AGORA2 Actinomyces urogenitalis DSM 15434, a genome-scale metabolic model of Actinomyces urogenitalis DSM 15434, version 2.01: 57 reactions and 21 genes.

1. R07384
   CMP + 2 proton + Plasmenylethanolamine ⇌ 1-Alkenyl-2-acylglycerol + CDP-ethanolamine(1-)  (cytosol)
   Genes: g.1979.peg.896

2. CDP-glycerol polyglycerophosphate glycerophosphotransferase
   N-Acetyl-beta-D-mannosaminyl-1,4-N-acetyl-D- glucosaminyldiphosphoundecaprenol + 45 CDPglycerol ⇌ 45 CMP + 45 proton + Prenol-45n teichoic acid  (cytosol)

3. D-alanine-polyphosphoribitol ligase
   45 D-alanine + 45 ATP + Prenol-45n teichoic acid → 45 AMP + 45 Water + 45 Diphosphate + Prenol-45n teichoic acid-alanine substituted  (cytosol)

4. Teichoic acid D-alanine substituted export
   Peptidoglycan polymer (n-1 subunits) + Prenol-45n teichoic acid-alanine substituted ⇌ glycerol teichoic acid (n=45), linked, D-ala substituted + Undecaprenyl phosphate  (cytosol)

5. UDP-N-acetylglucosamine:undecaprenylphosphate N-acetylglucosamine -1-phosphate transferase, EC 2.7.8.33
   UDP-N-acetyl-alpha-D-glucosamine(2-) + Undecaprenyl phosphate → UMP + Undecaprenyl diphospho N-acetyl-glucosamine  (cytosol)
   Genes: g.1979.peg.2053

6. Minor teichoic acid synthesis (n=30)
   Water + 30 UDP-N-acetyl-D-galactosamine(2-) + 30 UDPglucose ⇌ minor teichoic acid (acetylgalactosamine glucose phosphate, n=30) + 30 UDP + 30 UMP  (cytosol)

7. phospho-N-acetylmuramoyl-pentapeptide-transferase (gamma-glutamate), EC 2.7.8.13
   UDP-N-acetylmuramoyl-L-alanyl-gamma-D-glutamyl-L-lysyl-D-alanyl-D-alanine + Undecaprenyl phosphate → Undecaprenyl-diphospho-N-acetylmuramoyl-L-alanyl-gamma-D-glutamyl-L-lysyl-D-alanyl-D-alanine + UMP  (cytosol)
   Genes: g.1979.peg.896

8. UDP-N-acetylglucosamine-N-acetylmuramyl-(pentapeptide)pyrophosphoryl-undecaprenol N-acetylglucosamine transferase, EC 2.4.1.227
   Undecaprenyl-diphospho-N-acetylmuramoyl-L-alanyl-gamma-D-glutamyl-L-lysyl-D-alanyl-D-alanine + UDP-N-acetyl-alpha-D-glucosamine(2-) → proton + Undecaprenyl-diphospho-N-acetylmuramoyl-(N-acetylglucosamine)-L-alanyl-gamma-D-glutamyl-L-lysyl-D-alanyl-D-alanine + UDP  (cytosol)
   Genes: g.1979.peg.393

9. glutamine synthetase (uaaGgla), EC 6.3.1.2
   ATP + Ammonium + Undecaprenyl-diphospho-N-acetylmuramoyl-(N-acetylglucosamine)-L-alanyl-gamma-D-glutamyl-L-lysyl-D-alanyl-D-alanine → ADP + proton + hydrogenphosphate + Undecaprenyl-diphospho-N-acetylmuramoyl-(N-acetylglucosamine)-L-alanyl-D-isoglutaminyl-L-lysyl-D-alanyl-D-alanine  (cytosol)
   Genes: g.1979.peg.1694 or g.1979.peg.1740

10. phospho-N-acetylmuramoyl-pentapeptide-transferase (meso-2,6-diaminopimelate), EC 2.7.8.13
   Undecaprenyl phosphate + UDP-N-acetylmuramoyl-L-alanyl-D-glutamyl-meso-2,6-diaminopimeloyl-D-alanyl-D-alanine → Undecaprenyl-diphospho-N-acetylmuramoyl-L-alanyl-D-glutamyl-meso-2,6-diaminopimeloyl-D-alanyl-D-alanine + UMP  (cytosol)
   Genes: g.1979.peg.896

11. UDP-N-acetylglucosamine-N-acetylmuramyl-(pentapeptide)pyrophosphoryl-undecaprenol N-acetylglucosamine transferase, EC 2.4.1.227
   UDP-N-acetyl-alpha-D-glucosamine(2-) + Undecaprenyl-diphospho-N-acetylmuramoyl-L-alanyl-D-glutamyl-meso-2,6-diaminopimeloyl-D-alanyl-D-alanine → proton + Undecaprenyl-diphospho-N-acetylmuramoyl-(N-acetylglucosamine)-L-ala-D-glu-meso-2,6-diaminopimeloyl-D-ala-D-ala + UDP  (cytosol)
   Genes: g.1979.peg.393

12. glutamine synthetase (uaagmda), EC 6.3.1.2
   ATP + Ammonium + Undecaprenyl-diphospho-N-acetylmuramoyl-(N-acetylglucosamine)-L-ala-D-glu-meso-2,6-diaminopimeloyl-D-ala-D-ala → ADP + proton + hydrogenphosphate + Undecaprenyl-diphospho-N-acetylmuramoyl-(N-acetylglucosamine)-L-alanyl-D-glutaminyl-meso-2,6-diaminopimeloyl-D-alanyl-D-alanine  (cytosol)
   Genes: g.1979.peg.1694 or g.1979.peg.1740

13. Peptidoglycan subunit synthesis
   Peptidoglycan polymer (n-1 subunits) + proton + Undecaprenyl-diphospho-N-acetylmuramoyl-(N-acetylglucosamine)-L-ala-D-glu-meso-2,6-diaminopimeloyl-D-ala-D-ala → Peptidoglycan polymer (n subunits) + Carbon dioxide + Undecaprenyl diphosphate  (cytosol)
   Genes: g.1979.peg.1283 or g.1979.peg.1863

14. undecaprenyl-diphosphatase, EC 3.6.1.27
   Water + Undecaprenyl diphosphate → proton + hydrogenphosphate + Undecaprenyl phosphate  (cytosol)
   Genes: g.1979.peg.256

15. Teichoic acid glucose substituted export
   Peptidoglycan polymer (n-1 subunits) + Prenol-45n teichoic acid-glucose substituted ⇌ glycerol teichoic acid (n=45), linked, glucose substituted + Undecaprenyl phosphate  (cytosol)

16. Teichoic acid unsubstituted export
   Peptidoglycan polymer (n-1 subunits) + Prenol-45n teichoic acid ⇌ glycerol teichoic acid (n=45), linked, unsubstituted + Undecaprenyl phosphate  (cytosol)

17. Polyglycerol-phosphate alpha-glucosyltransferase
   Prenol-45n teichoic acid + 45 UDPglucose ⇌ 45 proton + Prenol-45n teichoic acid-glucose substituted + 45 UDP  (cytosol)
   Genes: g.1979.peg.1281

18. Ethanolamine ammonia-lyase, EC 4.3.1.7
   Ethanolamine → Acetaldehyde + Ammonium  (cytosol)
   Genes: g.1979.peg.2016

19. glucosamine-1-phosphate N-acetyltransferase, EC 2.3.1.157
   Acetyl-CoA + D-Glucosamine 1-phosphate → N-Acetyl-D-glucosamine 1-phosphate + Coenzyme A + proton  (cytosol)
   Genes: 525246.3.1213_5_4.peg

20. glutamine synthetase (uaaAgld), EC 6.3.1.2
   ATP + Ammonium + Undecaprenyl-diphospho-N-acetylmuramoyl-(N-acetylglucosamine)-L-alanyl-D-glutamyl-L-lysyl-D-alanyl-D-alanine → ADP + proton + hydrogenphosphate + Undecaprenyl-diphospho-N-acetylmuramoyl-(N-acetylglucosamine)-L-alanyl-D-glutaminyl-L-lysyl-D-alanyl-D-alanine  (cytosol)
   Genes: g.1979.peg.1740 or g.1979.peg.1694

21. isoheptadecanoyl-UDP-glucosyltransferase (monoglucosyl)
   1,2-Diisoheptadecanoyl-sn-glycerol + UDPglucose ⇌ proton + Monoglucosyl-1,2 diisoheptadecanoylglycerol + UDP  (cytosol)

22. isoheptadecanoyl-UDP-glucosyltransferase (diglucosyl)
   Monoglucosyl-1,2 diisoheptadecanoylglycerol + UDPglucose ⇌ Diglucosyl-1,2 diisoheptadecanoylglycerol + proton + UDP  (cytosol)

23. isoheptadecanoyl-lipoteichoic acid synthesis (n=24), linked, unsubstituted, EC 2.7.8.12
   24 CDPglycerol + Diglucosyl-1,2 diisoheptadecanoylglycerol ⇌ 24 CMP + 24 proton + Isoheptadecanoyllipoteichoic acid (n=24), linked, unsubstituted  (cytosol)

24. Isoheptadecanoyl-lipoteichoic acid synthesis n=24 linked glucose substituted
   Isoheptadecanoyllipoteichoic acid (n=24), linked, unsubstituted + 24 UDPglucose ⇌ 24 proton + Isoheptadecanoyllipoteichoic acid (n=24), linked, glucose substituted + 24 UDP  (cytosol)
   Genes: g.1979.peg.1281

25. Isoheptadecanoyl-lipoteichoic acid synthesis n=24 unlinked D-alanine substituted
   24 D-alanine + 24 ATP + Isoheptadecanoyllipoteichoic acid (n=24), linked, unsubstituted → 24 AMP + 24 Water + Isoheptadecanoyllipoteichoic acid (n=24), linked, D-alanine substituted + 24 Diphosphate  (cytosol)

26. isoheptadecanoyl-lipoteichoic acid synthesis (n=24), linked, N-acetylglucosamine substituted, EC 2.7.8.-
   Isoheptadecanoyllipoteichoic acid (n=24), linked, unsubstituted + 24 UDP-N-acetyl-alpha-D-glucosamine(2-) ⇌ 24 proton + Isoheptadecanoyllipoteichoic acid (n=24), linked, N-acetyl-D-glucosamine + 24 UDP  (cytosol)
   Genes: g.1979.peg.2053

27. phosphoglucosamine mutase, EC 5.4.2.10
   D-Glucosamine 1-phosphate ⇌ D-Glucosamine 6-phosphate  (cytosol)
   Genes: 525246.3.748_3.peg

28. Stearoyl-UDP-glucosyltransferase monoglucosyl
   1,2-Diacyl-sn-glycerol (dioctadecanoyl, n-C18:0) + UDPglucose → proton + Monoglucosyl-1,2 distearoylglycerol + UDP  (cytosol)

29. Stearoyl-UDP-glucosyltransferase diglucosyl
   Monoglucosyl-1,2 distearoylglycerol + UDPglucose → Diglucosyl-1,2 distearoylglycerol + proton + UDP  (cytosol)

30. stearoyl-lipoteichoic acid synthesis (n=24), linked, unsubstituted, EC 2.7.8.12
   24 CDPglycerol + Diglucosyl-1,2 distearoylglycerol ⇌ 24 CMP + 24 proton + Stearoyllipoteichoic acid (n=24), linked, unsubstituted  (cytosol)

31. Stearoyl-lipoteichoic acsd synthesis n=24 linked glucose substituted
   Stearoyllipoteichoic acid (n=24), linked, unsubstituted + 24 UDPglucose ⇌ 24 proton + Stearoyllipoteichoic acid (n=24), linked, glucose substituted + 24 UDP  (cytosol)
   Genes: g.1979.peg.1281

32. Stearoyl-lipoteichoic acid synthesis n=24 unlinked D-alanine substituted
   24 D-alanine + 24 ATP + Stearoyllipoteichoic acid (n=24), linked, unsubstituted → 24 AMP + 24 Water + 24 Diphosphate + Stearoyllipoteichoic acid (n=24), linked, D-alanine substituted  (cytosol)

33. stearoyl-lipoteichoic acid synthesis (n=24), linked, N-acetylglucosamine substituted, EC 2.7.8.-
   Stearoyllipoteichoic acid (n=24), linked, unsubstituted + 24 UDP-N-acetyl-alpha-D-glucosamine(2-) ⇌ 24 proton + Stearoyllipoteichoic acid (n=24), linked, N-acetyl-D-glucosamine + 24 UDP  (cytosol)
   Genes: g.1979.peg.2053

34. DTDP-4-Dehydrorhamnose 3, 5-Epimerase, EC 5.1.3.13
   dTDP-4-dehydro-6-deoxy-alpha-D-glucose(2-) → dTDP-4-dehydro-6-deoxy-L-mannose(2-)  (cytosol)
   Genes: g.1979.peg.594

35. anteisoheptadecanoyl-lipoteichoic acid synthesis (n=24), linked, unsubstituted, EC 2.7.8.12
   24 CDPglycerol + Diglucosyl-1,2 dianteisoheptadecanoylglycerol ⇌ Anteisoheptadecanoyllipoteichoic acid (n=24), linked, unsubstituted + 24 CMP + 24 proton  (cytosol)

36. Anteisoheptadecanoyl-lipoteichoic acid synthesis n=24 linked glucose substituted
   Anteisoheptadecanoyllipoteichoic acid (n=24), linked, unsubstituted + 24 UDPglucose ⇌ Anteisoheptadecanoyllipoteichoic acid (n=24), linked, glucose substituted + 24 proton + 24 UDP  (cytosol)
   Genes: g.1979.peg.1281

37. Anteisoheptadecanoyl-lipoteichoic acid synthesis n=24 unlinked D-alanine substituted
   Anteisoheptadecanoyllipoteichoic acid (n=24), linked, unsubstituted + 24 D-alanine + 24 ATP → Anteisoheptadecanoyllipoteichoic acid (n=24), linked, D-alanine substituted + 24 AMP + 24 Water + 24 Diphosphate  (cytosol)

38. anteisoheptadecanoyl-lipoteichoic acid synthesis (n=24), linked, N-acetylglucosamine substituted, EC 2.7.8.-
   Anteisoheptadecanoyllipoteichoic acid (n=24), linked, unsubstituted + 24 UDP-N-acetyl-alpha-D-glucosamine(2-) ⇌ Anteisoheptadecanoyllipoteichoic acid (n=24), linked, N-acetyl-D-glucosamine + 24 proton + 24 UDP  (cytosol)
   Genes: g.1979.peg.2053

39. Myristoyl-lipoteichoic acid synthesis n=24 linked glucose substituted
   Myristoyllipoteichoic acid (n=24), linked, unsubstituted + 24 UDPglucose ⇌ 24 proton + Myristoyllipoteichoic acid (n=24), linked, glucose substituted + 24 UDP  (cytosol)
   Genes: g.1979.peg.1281

40. Palmitoyl-lipoteichoic acid synthesis n=24 linked glucose substituted
   Palmitoyllipoteichoic acid (n=24), linked, unsubstituted + 24 UDPglucose ⇌ 24 proton + Palmitoyllipoteichoic acid (n=24), linked, glucose substituted + 24 UDP  (cytosol)
   Genes: g.1979.peg.1281

41. Anteisopentadecanoyl-lipoteichoic acid synthesis n=24 linked glucose substituted
   Anteisopentadecanoyllipoteichoic acid (n=24), linked, unsubstituted + 24 UDPglucose ⇌ Anteisopentadecanoyllipoteichoic acid (n=24), linked, glucose substituted + 24 proton + 24 UDP  (cytosol)
   Genes: g.1979.peg.1281

42. Isotetradecanoyl-lipoteichoic acid synthesis n=24 linked glucose substituted
   Isotetradecanoyllipoteichoic acid (n=24), linked, unsubstituted + 24 UDPglucose ⇌ 24 proton + Isotetradecanoyllipoteichoic acid (n=24), linked, glucose substituted + 24 UDP  (cytosol)
   Genes: g.1979.peg.1281

43. Isopentadecanoyl-lipoteichoic acid synthesis n=24 linked glucose substituted
   Isopentadecanoyllipoteichoic acid (n=24), linked, unsubstituted + 24 UDPglucose ⇌ 24 proton + Isopentadecanoyllipoteichoic acid (n=24), linked, glucose substituted + 24 UDP  (cytosol)
   Genes: g.1979.peg.1281

44. Isohexadecanoyl-lipoteichoic acid synthesis n=24 linked glucose substituted
   Isohexadecanoyllipoteichoic acid (n=24), linked, unsubstituted + 24 UDPglucose ⇌ 24 proton + Isohexadecanoyllipoteichoic acid (n=24), linked, glucose substituted + 24 UDP  (cytosol)
   Genes: g.1979.peg.1281

45. myristoyl-lipoteichoic acid synthesis (n=24), linked, N-acetylglucosamine substituted, EC 2.7.8.-
   Myristoyllipoteichoic acid (n=24), linked, unsubstituted + 24 UDP-N-acetyl-alpha-D-glucosamine(2-) ⇌ 24 proton + Myristoyllipoteichoic acid (n=24), linked, N-acetyl-D-glucosamine + 24 UDP  (cytosol)
   Genes: g.1979.peg.2053

46. palmitoyl-lipoteichoic acid synthesis (n=24), linked, N-acetylglucosamine substituted, EC 2.7.8.-
   Palmitoyllipoteichoic acid (n=24), linked, unsubstituted + 24 UDP-N-acetyl-alpha-D-glucosamine(2-) ⇌ 24 proton + Palmitoyllipoteichoic acid (n=24), linked, N-acetyl-D-glucosamine + 24 UDP  (cytosol)
   Genes: g.1979.peg.2053

47. anteisopentadecanoyl-lipoteichoic acid synthesis (n=24), linked, N-acetylglucosamine substituted, EC 2.7.8.-
   Anteisopentadecanoyllipoteichoic acid (n=24), linked, unsubstituted + 24 UDP-N-acetyl-alpha-D-glucosamine(2-) ⇌ Anteisopentadecanoyllipoteichoic acid (n=24), linked, N-acetyl-D-glucosamine + 24 proton + 24 UDP  (cytosol)
   Genes: g.1979.peg.2053

48. isotetradecanoyl-lipoteichoic acid synthesis (n=24), linked, N-acetylglucosamine substituted, EC 2.7.8.-
   Isotetradecanoyllipoteichoic acid (n=24), linked, unsubstituted + 24 UDP-N-acetyl-alpha-D-glucosamine(2-) ⇌ 24 proton + Isotetradecanoyllipoteichoic acid (n=24), linked, N-acetyl-D-glucosamine + 24 UDP  (cytosol)
   Genes: g.1979.peg.2053

49. isopentadecanoyl-lipoteichoic acid synthesis (n=24), linked, N-acetylglucosamine substituted, EC 2.7.8.-
   Isopentadecanoyllipoteichoic acid (n=24), linked, unsubstituted + 24 UDP-N-acetyl-alpha-D-glucosamine(2-) ⇌ 24 proton + Isopentadecanoyllipoteichoic acid (n=24), linked, N-acetyl-D-glucosamine + 24 UDP  (cytosol)
   Genes: g.1979.peg.2053

50. isohexadecanoyl-lipoteichoic acid synthesis (n=24), linked, N-acetylglucosamine substituted, EC 2.7.8.-
   Isohexadecanoyllipoteichoic acid (n=24), linked, unsubstituted + 24 UDP-N-acetyl-alpha-D-glucosamine(2-) ⇌ 24 proton + Isohexadecanoyllipoteichoic acid (n=24), linked, N-acetyl-D-glucosamine + 24 UDP  (cytosol)
   Genes: g.1979.peg.2053

51. UDP-N-acetylenolpyruvoylglucosamine reductase, EC 1.1.1.158
   proton + Nicotinamide adenine dinucleotide phosphate - reduced + UDP-N-acetyl-3-O-(1-carboxyvinyl)-D-glucosamine → Nicotinamide adenine dinucleotide phosphate + UDP-N-acetylmuramate  (cytosol)
   Genes: g.1979.peg.1734

52. UDP-N-acetylmuramoyl-L-alanine synthetase, EC 6.3.2.8
   L-alanine + ATP + UDP-N-acetylmuramate → ADP + proton + hydrogenphosphate + UDP-N-acetylmuramoyl-L-alanine  (cytosol)
   Genes: g.1979.peg.740

53. UDP-N-acetylmuramoyl-L-alanyl-D-glutamate synthetase, EC 6.3.2.9
   ATP + D-Glutamate + UDP-N-acetylmuramoyl-L-alanine → ADP + proton + hydrogenphosphate + UDP-N-acetylmuramoyl-L-alanyl-D-glutamate  (cytosol)
   Genes: g.1979.peg.507

54. UDP-N-acetylmuramoyl-L-alanyl-D-glutamyl-meso-2,6-diaminopimelate synthetase, EC 6.3.2.13
   meso-2,6-Diaminoheptanedioate + ATP + UDP-N-acetylmuramoyl-L-alanyl-D-glutamate → ADP + proton + hydrogenphosphate + UDP-N-acetylmuramoyl-L-alanyl-D-gamma-glutamyl-meso-2,6-diaminopimelate  (cytosol)
   Genes: g.1979.peg.972 or g.1979.peg.234

55. UDP-N-acetylmuramoyl-L-alanyl-D-glutamyl-meso-2,6-diaminopimeloyl-D-alanyl-D-alanine synthetase, EC 6.3.2.15
   D-Alanyl-D-alanine + ATP + UDP-N-acetylmuramoyl-L-alanyl-D-gamma-glutamyl-meso-2,6-diaminopimelate → ADP + proton + hydrogenphosphate + UDP-N-acetylmuramoyl-L-alanyl-D-glutamyl-meso-2,6-diaminopimeloyl-D-alanyl-D-alanine  (cytosol)
   Genes: g.1979.peg.759

56. Undecaprenyl diphosphate synthase, EC 2.5.1.31
   Farnesyl diphosphate + 8 Isopentenyl diphosphate → 8 Diphosphate + Undecaprenyl diphosphate  (cytosol)
   Genes: g.1979.peg.152

57. URFGTT, EC 2.1.1.-
   2-Octaprenyl-6-methoxy-1,4-benzoquinone + S-Adenosyl-L-methionine → 2-Octaprenyl-3-methyl-6-methoxy-1,4-benzoquinone + S-Adenosyl-L-homocysteine + proton  (cytosol)
   Genes: 525246.3.1172_13.peg

Genes: g.1979.peg.2053, g.1979.peg.896, g.1979.peg.2016, 525246.3.1213_5_4.peg, g.1979.peg.1740, g.1979.peg.1694, g.1979.peg.1283, g.1979.peg.1863, 525246.3.748_3.peg, g.1979.peg.1281, g.1979.peg.594, g.1979.peg.972, g.1979.peg.234, g.1979.peg.393, g.1979.peg.507, g.1979.peg.740, g.1979.peg.1734, g.1979.peg.256, g.1979.peg.152, g.1979.peg.759, 525246.3.1172_13.peg

Subsystem: Cell wall biosynthesis